One subsystem of Gut microbiome atlas model msp_0425, a genome-scale metabolic model of unclassified Clostridiales 6 (metagenomic species pangenome msp_0425): 7 reactions.
The model file names no subsystems; reactions are grouped by the subsystem or pathway that their identifiers have in BiGG, VMH, KEGG or MetaCyc, so a group may be only a fragment of its pathway.

1. sn-Glycerol-3-phosphate:NAD+ 2-oxidoreductase, EC 1.1.1.8, 1.1.1.94, 1.1.1.261
   NADH + H+ + Glycerone-phosphate → NAD + Glycerol-3-phosphate  (cytosol)

2. CDPdiacylglycerol:sn-glycerol-3-phosphate 3-phosphatidyltransferase, EC 2.7.8.5
   Glycerol-3-phosphate + CDP-diacylglycerol → CMP + Phosphatidylglycerophosphate  (cytosol)

3. sn-Glycero-3-phosphocholine glycerophosphohydrolase, EC 3.1.4.2, 3.1.4.46
   H2O + Glycerophosphocholine → Glycerol-3-phosphate + Choline  (cytosol)

4. sn-Glycero-3-phosphoethanolamine glycerophosphohydrolase, EC 3.1.4.2, 3.1.4.46
   H2O + Glycerophosphoethanolamine → Glycerol-3-phosphate + Aminoethanol  (cytosol)

5. CTP:phosphatidate cytidyltransferase, EC 2.7.7.41
   CTP + 1,2-diacyl-sn-glycerol 3-phosphate ⇌ PPi + CDP-diacylglycerol  (cytosol)

6. rxn06233, EC 1.1.1.101
   NADPH + H+ + Acylglycerone phosphate → NADP + 1-Acyl-sn-glycerol 3-phosphate  (cytosol)

7. cardiolipin synthase, EC 2.7.8.-
   2 Phosphatidylglycerol ⇌ Glycerol + Cardiolipin  (cytosol)

Subsystem: Glycerophospholipid metabolism